Organism: Eremothecium cymbalariae DBVPG#7215. Proteins placed by automatic annotation (unreviewed entries).

Sub-pathway: S-methyl-5-thio-alpha-D-ribose 1-phosphate from S-methyl-5'-thioadenosine (phosphorylase route)
Step 1 of 1: S-methyl-5'-thioadenosine phosphorylase (EC 2.4.2.28). Genes: MEU1 (Ecym_8288, G8JXJ4)
  S-methyl-5'-thioadenosine + phosphate = 5-(methylsulfanyl)-alpha-D-ribose 1-phosphate + adenine [RHEA:11852]

Sub-pathway: L-methionine from S-methyl-5-thio-alpha-D-ribose 1-phosphate
Step 1 of 6: S-methyl-5-thioribose-1-phosphate isomerase (EC 5.3.1.23). Genes: MRI1 (Ecym_4427, G8JTX2)
  5-(methylsulfanyl)-alpha-D-ribose 1-phosphate = 5-(methylsulfanyl)-D-ribulose 1-phosphate [RHEA:19989]
Step 2 of 6: methylthioribulose 1-phosphate dehydratase (EC 4.2.1.109). Genes: MDE1 (Ecym_7383, G8JWJ4)
  5-(methylsulfanyl)-D-ribulose 1-phosphate = 5-methylsulfanyl-2,3-dioxopentyl phosphate + H2O [RHEA:15549]
Step 3 of 6: acireductone synthase (EC 3.1.3.77). Genes: UTR4 (Ecym_3571, G8JQQ7)
  5-methylsulfanyl-2,3-dioxopentyl phosphate + H2O = 1,2-dihydroxy-5-(methylsulfanyl)pent-1-en-3-one + phosphate [RHEA:21700]
Step 5 of 6: acireductone dioxygenase (Fe(2+)-requiring) (EC 1.13.11.54); acireductone dioxygenase (Ni(2+)-requiring) (EC 1.13.11.53). Genes: ADI1 (Ecym_4462, G8JU01)
  1,2-dihydroxy-5-(methylsulfanyl)pent-1-en-3-one + O2 = 4-methylsulfanyl-2-oxobutanoate + formate + 2 H(+) [RHEA:24504]
  1,2-dihydroxy-5-(methylsulfanyl)pent-1-en-3-one + O2 = 3-(methylsulfanyl)propanoate + CO + formate + 2 H(+) [RHEA:14161]

Pathway: L-methionine biosynthesis via salvage pathway (amino-acid biosynthesis) in Eremothecium cymbalariae DBVPG#7215.
